Carbohydrate Esterase family CE4

CAZy family.
Activities in Family: Acetylesterase (EC 3.1.1.6); Acetylxylan esterase (EC 3.1.1.72); LPS deacetylase (EC 3.5.1.-); Chitin oligosaccharide deacetylase (EC 3.5.1.-); Poly-β-1,6-N-acetylglucosamine deacetylase (EC 3.5.1.-); Peptidoglycan N-acetylglucosamine deacetylase (EC 3.5.1.104); Chitin deacetylase (EC 3.5.1.41);
3D Structure Status: ( β / α ) 7 barrel

Characterized enzymes:
acetylxylan esterase (XynA/U; CtCE4; Cthe_2972) (Xyn11A), EC 3.1.1.72 - Acetivibrio thermocellus ATCC 27405; GenBank ABN54169.1; UniProt A3DJP0
xylanase A or U / acetylxylan esterase (XynA;XynU;CtCE4;LX4) (Xyn11A), EC 3.1.1.72 - Acetivibrio thermocellus F1 / YS; GenBank AAC04579.1; UniProt O52780, O87119; PDB 2C71, 2C79
bifunctional UDP-GlcNAc: LPS α-N-acetylglucosaminyltransferase / LPS deacetylase (WahA), EC 3.5.1.- - Aeromonas hydrophila AH-3; GenBank ACA14474.1; UniProt B2KYM8
poly-β-1,6-N-acetylglucosamine de-N-acetylase (Adeg_0846), EC 3.5.1.- - Ammonifex degensii KC4; GenBank ACX51986.1; UniProt C9RCK9; PDB 4WCJ
chitooligosaccharide deacetylase (NodB;AZC_3817), EC 3.5.1.41 - Azorhizobium caulinodans ORS 571; GenBank BAF89815.1; UniProt Q07740
peptidoglycan N-acetylglucosamine deacetylase (BC1960), EC 3.5.1.104 - Bacillus cereus ATCC 14579; GenBank AAP08931.1; UniProt A0A5B7VG42, Q81EK9; PDB 4L1G, 5O6Y
peptidoglycan N-acetylglucosamine deacetylase (BC1974), EC 3.5.1.104 - Bacillus cereus ATCC 14579; GenBank AAP08945.1; UniProt Q81EJ6; PDB 5N1J, 5N1P, 5NC6, 5NC9, 5NCD, 5NEK, 5NEL
peptidoglycan N-acetylglucosamine deacetylase (BC3618), EC 3.5.1.104 - Bacillus cereus ATCC 14579; GenBank AAP10549.1; UniProt Q81AF4
peptidoglycan N-acetylmuramic acid deacetylase (YfjS;PdaA;BSU07980), EC 3.5.1.104 - Bacillus subtilis subsp. subtilis str. 168; GenBank CAB12627.1; UniProt A0A6M4JL51, O34928; PDB 1NY1, 1W17, 1W1A, 1W1B
poly-β-1,6-N-acetyl-D-glucosamine N-deacetylase/poly-β-1,6-D-glucosamine hydrolase (PgaB; PgaBBb; BB1768), EC 3.5.1.- - Bordetella bronchiseptica RB50; GenBank CAE32265.1; UniProt A0A0H3LKK6; PDB 5BU6
acetylxylan esterase (TTE0866), EC 3.1.1.72 - Caldanaerobacter subterraneus subsp. tengcongensis MB4; GenBank AAM24122.1; UniProt Q8RBF4; PDB 7FBW, 7Y51
xylanase A (XynA; Clocel_2295), EC 3.1.1.72 - Clostridium cellulovorans 743B; GenBank AAN32825.1; UniProt D9SP57, Q8GH59
peptidoglycan N-acetylglucosamine deacetylase (PgdA; EF1843; EF_1843), EC 3.5.1.104 - Enterococcus faecalis V583; GenBank AAO81606.1; UniProt Q833T7
poly-β-1,6-N-acetyl-D-glucosamine N-deacetylase/poly-β-1,6-D-glucosamine hydrolase (PgaB; PgaBEc; b1023), EC 3.5.1.- - Escherichia coli str. K-12 substr. MG1655; GenBank AAC74108.1; UniProt P75906; PDB 3VUS, 4F9D, 4F9J
endo-β-1,4-xylanase 11D (Xyn11D), EC 3.1.1.72 - Hominimerdicola alba 8; GenBank AEE64769.1; UniProt F6LP81
peptidoglycan N-acetylglucosamine deacetylase (PgdA;Lmo0415), EC 3.5.1.104 - Listeria monocytogenes EGD-e; GenBank NP_463944.1; UniProt Q8Y9V5
peptidoglycan N-acetylglucosamine deacetylase (PdgA;LMOf2365_0434), EC 3.5.1.104 - Listeria monocytogenes serotype 4b str. F2365; GenBank AAT03218.1; UniProt Q723P3
chitooligosaccharide deacetylase (NodB), EC 3.5.1.41 - Neorhizobium galegae; GenBank CAA60878.1; UniProt P50354
chitooligosaccharide deacetylase (pRL100186; NodB), EC 3.5.1.41 - Rhizobium johnstonii 3841; GenBank CAK10410.1; UniProt Q1M7W8
chitooligosaccharide deacetylase (NodB), EC 3.5.1.41 - Rhizobium leguminosarum; GenBank CAA25813.1; UniProt P04339
chitooligosaccharide deacetylase (NodB), EC 3.5.1.41 - Rhizobium leguminosarum; GenBank CAA27352.1; UniProt P04676
chitooligosaccharide deacetylase (NodB), EC 3.5.1.41 - Rhizobium sp. GRH2; GenBank AJW76244.1; UniProt A0A0N7AXL7
chitooligosaccharide deacetylase (NodB), EC 3.5.1.41 - Rhizobium sp. N33; GenBank AAB16896.1; UniProt P72333
chitooligosaccharide deacetylase (NodB;Y4hH;NGR234_137), EC 3.5.1.41 - Sinorhizobium fredii NGR234; GenBank AAB91696.1; UniProt P50355
chitooligosaccharide deacetylase (NodB), EC 3.5.1.41 - Sinorhizobium meliloti; GenBank CAA25809.1; UniProt P02963
poly-β-1,6-N-acetylglucosamine deacetylase (IcaB), EC 3.5.1.- - Staphylococcus epidermidis SE5; GenBank AAN17773.1; UniProt Q3YA33, Q6TYB1
polysaccharide deacetylase (SMU.623c), EC 3.5.1.41 - Streptococcus mutans UA159; GenBank AAN58357.1; UniProt Q8DV82; PDB 2W3Z
peptidoglycan N-acetylglucosamine deacetylase (PgdA), EC 3.5.1.104 - Streptococcus pneumoniae R36A; GenBank CAB96552.1; UniProt Q97PW1, Q9K516
peptidoglycan N-acetylglucosamine deacetylase (PgdA), EC 3.5.1.104 - Streptococcus pneumoniae R6; GenBank AAL00137.1; UniProt Q8DP63; PDB 2C1G, 2C1I
acetyl xylan esterase (AxeA;AcXE;SlCE4), EC 3.1.1.72 - Streptomyces lividans 1326; GenBank AAC06115.2; UniProt Q54413; PDB 2CC0
acetyl xylan esterase (StXIII), EC 3.1.1.6, 3.1.1.72 - Streptomyces thermoviolaceus OPC-520; GenBank BAA19779.1; UniProt Q76BV1
deacetylase (DeaA;DA1), EC 3.5.1.- - Vibrio alginolyticus H-8; GenBank BAB21759.1; UniProt Q99PX1
chitin oligosaccharide deacetylase (VhCOD;VIBHAR_03626), EC 3.5.1.- - Vibrio campbellii ATCC BAA-1116; GenBank ABU72541.1; UniProt A7MSF4; PDB 8YFP, 8YH4, 9JEN, 9JEO, 9JT0, 9JT8
chitin oligosaccharide deacetylase (Cod;VcCDA;VC1280), EC 3.5.1.- - Vibrio cholerae O1 biovar El Tor str. N16961; GenBank AAF94439.1; UniProt Q9KSH6; PDB 4NY2, 4NYU, 4NYY, 4NZ1, 4NZ3, 4NZ4, 4OUI
chitin oligosaccharide deacetylase (Cod1; Pα-Cod; Vp-COD), EC 3.5.1.- - Vibrio parahaemolyticus KN1699; GenBank BAF65669.1; UniProt A6P4T5; PDB 3WX7
chitin deacetylase (CDA), EC 3.5.1.41 - Amylomyces rouxii ATCC 24905; GenBank CAA79525.1; UniProt P50325
chitin deacetylase, EC 3.5.1.41 - Aspergillus nidulans AF93062; GenBank ACE79177.1; UniProt Q5AQQ0
chitin deacetylase (CDA; AnCDA; AN9380.2), EC 3.5.1.41 - Aspergillus nidulans FGSC A4; GenBank EAA66447.1; UniProt B3VP80, C8VR85, Q5AQQ0; PDB 2Y8U
chitin deacetylase (AnCDA; AngCDA; An12g04480), EC 3.5.1.41 - Aspergillus niger CBS 513.88; GenBank CAK97138.1; UniProt A2QZC8; PDB 7BLY
chitin deacetylase (Cda;ClCDA), EC 3.5.1.41 - Colletotrichum lindemuthianum UPS9 / ATCC56676; GenBank AAT68493.1; UniProt Q6DWK3; PDB 2IW0
chitin deacetylase (CnCda4; D25; Fpd1), EC 3.5.1.41 - Cryptococcus deneoformans 309 CAP67; GenBank CAD10036.1; UniProt Q96TR5
chitin deactylase (Cda3;MP84;CND03580), EC 3.5.1.41 - Cryptococcus deneoformans JEC21; GenBank AAW42893.1; UniProt P0CP76
chitin deacetylase (Cda1;CNF01800), EC 3.5.1.41 - Cryptococcus deneoformans JEC21; GenBank AAW44209.1; UniProt Q5KFG8
chitin deacetylase (Cda2;MP98;CND03490), EC 3.5.1.41 - Cryptococcus deneoformans JEC21; GenBank AAW43254.1; UniProt Q5KIC2
chitooligosaccharide deacetylase (Cda2;EHI_153680;13.t00016), EC 3.5.1.41 - Entamoeba histolytica HM-1:IMSS; GenBank XP_656356.1; UniProt C4LSF0
chitin deacetylase (CDA), EC 3.5.1.41 - Gongronella butleri USDB 0201; GenBank AAN65362.1; UniProt Q8J2N6
chitin deacetylase (Cda; PesCDA), EC 3.5.1.41 - Pestalotiopsis sp.; GenBank APH81274.1; UniProt A0A1L3THR9
chitin deacetylase (PbCD), EC 3.5.1.41 - Phycomyces blakesleeanus; GenBank BAB03595.1; UniProt Q9P4U2
chitin deacetylase (Cda1; PgtCDA; PGTG_04950), EC 3.5.1.41 - Puccinia graminis f. sp. tritici CRL 75-36-700-3; GenBank CAJ90973.1; UniProt B0B0H7, E3K3D7
chitin deacetylase 3 (RC), EC 3.5.1.41 - Rhizopus circinans ATCC 30802; GenBank ABU25260.1; UniProt A7UMZ0
chitin deacetylase (CDA), EC 3.5.1.41 - Rhizopus stolonifer; GenBank AAX11701.1; UniProt Q32XH4
chitin deacetylase 2 (Cda2;YLR308W), EC 3.5.1.41 - Saccharomyces cerevisiae S288c; GenBank AAB67355.1; UniProt Q06703
chitin deacetylase 1 (Cda1;YLR307W), EC 3.5.1.41 - Saccharomyces cerevisiae S288c; GenBank AAB67356.1; UniProt Q06702
chitin deacetylase (Cda1) (partial), EC 3.5.1.41 - Schizophyllum commune 4-40; GenBank AAF75280.1; UniProt Q9P453
chitin deacetylase (Cda1;SPAC19G12.03), EC 3.5.1.41 - Schizosaccharomyces pombe 972h-; GenBank CAK8727585.1; UniProt O13842
acetyl xylan esterase II (AxeII;VvAXEII), EC 3.1.1.72 - Volvariella volvacea V14; GenBank ACL80318.1; UniProt B8YIE0